Hpd
Organism: Rattus norvegicus (translated from human by orthology)
Evidence: text mining, prediction, high-throughput screens or automatic expansion of pathway diagrams; not curated as such by hand
Identifier: P32755
Protein name: 4-hydroxyphenylpyruvate dioxygenase

Text-mined or predicted regulation:
Transcription factors without a cited paper, each regulates transcription of Hpd: A0A8I5ZMQ8 [ENCODE-proximal, PAZAR, DoRothEA confidence D]; Egr1, Ets1, Foxa1, Gata3, Hnf4a, Tfap2c [PAZAR, DoRothEA confidence D]; Ep300 [ENCODE-distal]; Fos [JASPAR, PAZAR, DoRothEA confidence C]; Max, Myc, Rad21 [ENCODE-proximal]
Phosphorylation at Thr382 by Peli1 [REACH; PMID 31537781]